Citric acid cycle in Actinomyces europaeus UMB0652 ERR1203664 17957 1 76 1
Subsystem of AGORA2 Actinomyces europaeus UMB0652 ERR1203664 17957 1 76 1, a genome-scale metabolic model of Actinomyces europaeus UMB0652 ERR1203664 17957 1 76 1, version 2.01. It holds 17 reactions and 11 genes.

reaction | equation | compartment | EC | gene rule | PMID
ACONTa: aconitase (half-reaction A, Citrate hydro-lyase) | Citrate ⇌ cis-Aconitate + H2O | cytosol | 4.2.1.3 | CJ185_RS01495 and unknown gene | -
ACONTb: aconitase (half-reaction B, Isocitrate hydro-lyase) | cis-Aconitate + H2O ⇌ Isocitrate | cytosol | 4.2.1.3 | CJ185_RS01495 and unknown gene | -
ICDHx: isocitrate dehydrogenase NAD | Isocitrate + NAD+ ⇌ 2-Oxoglutarate + CO2 + NADH | cytosol | 1.1.1.41 | - | -
ICDHyr: isocitrate dehydrogenase (NADP) | Isocitrate + NADP+ ⇌ 2-Oxoglutarate + CO2 + NADPH | cytosol | 1.1.1.42 | - | -
r0163c: 2-oxoglutarate dehydrogenase | 2-Oxoglutarate + H+ + Thiamine diphosphate → 3-Carboxy-1-hydroxypropyl-ThPP + CO2 | cytosol | 1.2.4.2 | CJ185_RS03370 | -
3CARLPDH: 3-Carboxy-1-hydroxypropyl-ThPP:lipoamide | 3-Carboxy-1-hydroxypropyl-ThPP + lipoamide ⇌ S-Succinyldihydrolipoamide + Thiamine diphosphate | cytosol | 1.2.4.2 | CJ185_RS03370 | -
OAASr: Oxaloacetate synthase, reversible | Citrate + CoA + H+ ⇌ Acetyl-CoA + H2O + Oxaloacetate | cytosol | 2.3.3.1, 2.3.3.3, 4.1.3.7 | CJ185_RS06990 | -
MDH: Malate Dehydrogenase | L-malate + NAD+ ⇌ H+ + NADH + Oxaloacetate | cytosol | 1.1.1.299, 1.1.1.37 | CJ185_RS07345 | -
PPCKr: phosphoenolpyruvate carboxykinase | ATP + Oxaloacetate ⇌ ADP + CO2 + Phosphoenolpyruvate | cytosol | 4.1.1.49 | - | -
SUCD4: succinate dehyrdogenase | FADH2 + Ubiquinone-8 ⇌ FAD + Ubiquinol-8 | cytosol | 1.3.99.1 | (CJ185_RS02375 or CJ185_RS08395) and (CJ185_RS08400 or CJ185_RS02380) | -
FRD2: fumarate reductase | Fumarate + Menaquinol 8 → Menaquinone 8 + Succinate | cytosol | 1.3.99.1 | (CJ185_RS02375 or CJ185_RS08395) or ((CJ185_RS02375 or CJ185_RS08395) and (CJ185_RS08400 or CJ185_RS02380)) | -
SUCD1: succinate dehydrogenase | FAD + Succinate ⇌ FADH2 + Fumarate | cytosol | 1.3.5.2 | (CJ185_RS02380 or CJ185_RS08400) and (CJ185_RS08395 or CJ185_RS02375) and unknown gene | -
FRD3: fumarate reductase | 2-Demethylmenaquinol 8 + Fumarate → 2-Demethylmenaquinone 8 + Succinate | cytosol | 1.3.99.1 | (CJ185_RS08395 or CJ185_RS02375) or ((CJ185_RS02380 or CJ185_RS08400) and (CJ185_RS08395 or CJ185_RS02375)) | -
SUCDi: succinate dehydrogenase (irreversible) | Ubiquinone-8 + Succinate → Fumarate + Ubiquinol-8 | cytosol | 1.3.5.2 | (CJ185_RS08395 or CJ185_RS02375) or ((CJ185_RS08395 or CJ185_RS02375) and (CJ185_RS02380 or CJ185_RS08400)) | -
FRD7: fumarate reductase | Fumarate + Ubiquinol-8 → Ubiquinone-8 + Succinate | cytosol | 1.3.99.1 | - | -
SUCOAS: succinyl-CoA synthetase (ADP-forming) | ATP + CoA + Succinate ⇌ ADP + phosphate + Succinyl-CoA | cytosol | 6.2.1.5 | CJ185_RS07380 and CJ185_RS07385 | -
FUM: Fumarase | Fumarate + H2O ⇌ L-malate | cytosol | 4.2.1.2 | CJ185_RS02460 | -